Organism: Lactococcus termiticola. Proteins placed by automatic annotation (unreviewed entries).

Sub-pathway: L-isoleucine from 2-oxobutanoate
Step 4 of 4: branched-chain-amino-acid transaminase (EC 2.6.1.42). Genes: ilvE (NtB2_01367, A0A2R5HGQ9)
  L-leucine + 2-oxoglutarate = 4-methyl-2-oxopentanoate + L-glutamate [RHEA:18321]
  L-valine + 2-oxoglutarate = 3-methyl-2-oxobutanoate + L-glutamate [RHEA:24813]
  L-isoleucine + 2-oxoglutarate = (S)-3-methyl-2-oxopentanoate + L-glutamate [RHEA:24801]

Pathway: L-isoleucine biosynthesis (amino-acid biosynthesis) in Lactococcus termiticola.
